Predicted complex GADL1-OR2G6-OR7A5-SLC25A42 and others
Organism: Homo sapiens
Complex Portal accession: CPX-17871

Components:
- UBE4B (Ubiquitin conjugation factor E4 B, UniProt O95155)
- OR7A5 (Olfactory receptor 7A5, UniProt Q15622)
- OR2G6 (Olfactory receptor 2G6, UniProt Q5TZ20)
- GADL1 (Acidic amino acid decarboxylase GADL1, UniProt Q6ZQY3)
- SLC25A42 (Mitochondrial coenzyme A transporter SLC25A42, UniProt Q86VD7)
- UBL7 (Ubiquitin-like protein 7, UniProt Q96S82)

hu.MAP: huMAP3_14524.1
Evidence: machine learning method evidence used in automatic assertion (ECO:0008004)